Organism: Selaginella moellendorffii
Source: MapMan bin assignment (PLAZA 5.0)

Genes assigned to this bin (1):
- SMO118G0404

MapMan bin: Cell cycle organisation > organelle division > plastid division > peptidoglycan system > UDP-N-acetylmuramic acid formation > enzyme MurA
Identifier: 13.6.1.8.1.1
Parent bin: Cell cycle organisation > organelle division > plastid division > peptidoglycan system > UDP-N-acetylmuramic acid formation
